Salmonella enterica subsp. enterica serovar Enteritidis str. EC20121765
============================================================

Carbohydrate-active enzymes of this genome, by CAZy family (locus or protein name [GenBank protein]).
Taxonomy ID: 1412555
Lineage: cellular organisms; Bacteria; Pseudomonadati; Pseudomonadota; Gammaproteobacteria; Enterobacterales; Enterobacteriaceae; Salmonella; Salmonella enterica; Salmonella enterica subsp. enterica; Salmonella enterica subsp. enterica serovar Enteritidis
Glycoside Hydrolases (GH) in 46 proteins; GlycosylTransferases (GT) in 43 proteins; Carbohydrate Esterases (CE) in 3 proteins; Carbohydrate-Binding Modules (CBM) in 12 proteins

GH1 (2): AV33_16515 [AHS29325.1]; AV33_20660 [AHS30027.1]
GH3 (2): AV33_10640 [AHS28325.1]; AV33_12215 [AHS28596.1]
GH4 (2): AV33_09980 [AHS28212.1]; AV33_23520 [AHS30488.1]
GH8 (1): AV33_19725 [AHS29869.1]
GH13 (4): AV33_24255 [AHS30618.1]; AV33_06065 [AHS27534.1]; AV33_20020 (MalS) [AHS29919.1]; AV33_08660 [AHS27977.1]
GH18+CBM5 (1): AV33_00095 [AHS26526.1]
GH19 (1): AV33_06715 (fragment) [AHS27645.1]
GH19+CBM73 (1): AV33_01360 [AHS26747.1]
GH23 (5): AV33_15515 [AHS29147.1]; AV33_25045 [AHS30738.1]; AV33_07160 (EmtA) [AHS27719.1]; AV33_14485 [AHS28971.1]; AV33_16890 (MltC) [AHS29387.1]
GH23+CBM50+CBM50 (1): AV33_01495 (MltD) [AHS26769.1]
GH24 (2): AV33_19650 (fragment) [AHS29857.1]; AV33_06625 [AHS27632.1]
GH31 (3): AV33_21995 [AHS30241.1]; AV33_00230 [AHS26549.1]; AV33_20490 [AHS30005.1]
GH33 (1): AV33_10390 [AHS28285.1]
GH37 (2): AV33_07175 (TreA) [AHS27722.1]; AV33_19640 (TreF) [AHS29855.1]
GH43 (1): AV33_00875 [AHS26659.1]
GH73 (2): AV33_20010 [AHS29918.1]; AV33_10795 (FlgJ) [AHS28353.1]
GH77 (1): AV33_19165 (MalQ) [AHS29768.1]
GH102 (1): AV33_16155 (MltA) [AHS29263.1]
GH103 (1): AV33_15260 [AHS29099.1]
GH105 (1): AV33_06350 [AHS27581.1]
GH108 (2): AV33_08115 [AHS27878.1]; AV33_00085 [AHS26524.1]
GH127 (1): AV33_20100 [AHS29934.1]
GH186 (2): AV33_10975 (MdoG) [AHS28385.1]; AV33_08305 (MdoD) [AHS27912.1]
GHnc (1): AV33_20780 [AHS30046.1]
GT1 (1): AV33_14920 [AHS29045.1]
GT2 (10): AV33_03005 [AHS27033.1]; AV33_10970 [AHS28384.1]; AV33_11920 [AHS28543.1]; AV33_11940 [AHS28547.1]; AV33_11790 [AHS28518.1]; AV33_19735 (BcsA) [AHS29871.1]; AV33_12885 [AHS28709.1]; AV33_11780 [AHS28516.1]; AV33_20270 [AHS29964.1]; AV33_13450 (short fragment) [AHS28804.1]
GT4 (6): AV33_20330 [AHS29976.1]; AV33_11785 [AHS28517.1]; AV33_11865 [AHS28532.1]; AV33_11895 [AHS28538.1]; AV33_20305 [AHS29971.1]; AV33_20345 [AHS29979.1]
GT5 (1): AV33_19270 (GlgA) [AHS29789.1]
GT8 (2): AV33_20325 [AHS29975.1]; AV33_20320 [AHS29974.1]
GT9 (3): AV33_20350 [AHS29980.1]; AV33_20295 [AHS29969.1]; AV33_20290 [AHS29968.1]
GT19 (1): AV33_01340 (LpxB) [AHS26743.1]
GT20 (1): AV33_06255 [AHS27565.1]
GT26 (1): AV33_21475 [AHS30164.1]
GT28 (1): AV33_00755 (MurG) [AHS26637.1]
GT30 (1): AV33_20355 [AHS29981.1]
GT35 (2): AV33_19170 [AHS29769.1]; AV33_19265 [AHS29788.1]
GT51 (4): AV33_19050 (MrcA) [AHS29748.1]; AV33_14270 [AHS28935.1]; AV33_01125 (MrcB) [AHS26702.1]; AV33_18080 (MtgA) [AHS29589.1]
GT56 (1): AV33_21465 [AHS30162.1]
GT73 (1): AV33_20310 [AHS29972.1]
GT83 (1): AV33_12900 (ArnT) [AHS28712.1]
GT119 (2): AV33_00750 [AHS26636.1]; AV33_03420 [AHS27106.1]
GT120 (1): AV33_21470 [AHS30163.1]
GT121 (1): AV33_20300 [AHS29970.1]
GTnc (2): AV33_11930 [AHS28545.1]; AV33_22800 [AHS30370.1]
CE8 (1): AV33_04200 [AHS27227.1]
CE9 (1): AV33_03675 (NagA) [AHS27142.1]
CE11 (1): AV33_00785 (LpxC) [AHS26643.1]
CBM34+GH13 (1): AV33_02170 [AHS26885.1]
CBM48+GH13 (4): AV33_19280 [AHS29791.1]; AV33_08655 [AHS27976.1]; AV33_19285 [AHS29792.1]; AV33_08665 [AHS27978.1]
CBM50 (4): AV33_15760 (NlpD) [AHS29193.1]; AV33_06460 [AHS27602.1]; AV33_16440 [AHS29311.1]; AV33_15040 [AHS29066.1]